Glycosylphosphatidylinositol (GPI)-anchor biosynthesis - Pyrus x bretschneideri (Chinese white pear)
KEGG pathway pxb00563
Organism: Pyrus x bretschneideri (Chinese white pear) (Eukaryotes > Plants > Eudicots > Rose family)
Projected from a reference pathway through KEGG orthologs, so not all of it need apply to this organism.
Class: Metabolism > Glycan biosynthesis and metabolism

[GPI-anchor biosynthesis, core oligosaccharide (module M00065, partly present)]
1) 1-Phosphatidyl-D-myo-inositol => (GlcNAc)1 (Ino-P)1. UDP-N-acetyl-D-glucosamine + 1-Phosphatidyl-D-myo-inositol <=> UDP + G00143 (R05916, EC 2.4.1.198). Catalysed by phosphatidylinositol N-acetylglucosaminyltransferase subunit A: 103954052, 103964592; phosphatidylinositol N-acetylglucosaminyltransferase subunit H: 103950166, 103959172; phosphatidylinositol N-acetylglucosaminyltransferase subunit C: 103934993, 103956265, 103957895; phosphatidylinositol N-acetylglucosaminyltransferase subunit Q: 103941101, 103939282, 103938219; phosphatidylinositol N-acetylglucosaminyltransferase subunit P: 103932040, 103929742, 103965496; dolichol phosphate-mannose biosynthesis regulatory protein: 103962501, 103962502.
2) (GlcNAc)1 (Ino-P)1 => (GlcN)1 (Ino-P)1. G00143 + H2O <=> G00144 + Acetate (R05917, EC 3.5.1.89). Catalysed by N-acetylglucosaminylphosphatidylinositol deacetylase: 103937420, 103937427.
3) (GlcN)1 (Ino-P)1 => (GlcN)1 (Ino(acyl)-P)1. G00144 + Palmitoyl-CoA <=> G00145 + CoA (R05918, EC 2.3.-.-). Catalysed by glucosaminylphosphatidylinositol acyltransferase: 103960455.
4) (GlcN)1 (Ino(acyl)-P)1 => (GlcN)1 (Ino(acyl)-P)1 (Man)1. Dolichyl phosphate D-mannose + G00145 <=> Dolichyl phosphate + G00146 (R05919, EC 2.4.1.-). Catalysed by GPI mannosyltransferase 1 subunit M: 103939507, 103937142; GPI mannosyltransferase 1 subunit X: 103960436.
5) (GlcN)1 (Ino(acyl)-P)1 (Man)1 <=> (GlcN)1 (Ino(acyl)-P)1 (Man)2. G00146 + Dolichyl phosphate D-mannose <=> G13128 + Dolichyl phosphate (R12350, EC 2.4.1.-). Catalysed by GPI mannosyltransferase 2: 103954029, 103964245.
6) (GlcN)1 (Ino(acyl)-P)1 (Man)2 <=> (GlcN)1 (Ino(acyl)-P)1 (Man)2 (EtN)1 (P)1. G13128 + Phosphatidylethanolamine <=> G00148 + 1,2-Diacyl-sn-glycerol (R12351, EC 2.7.-.-). Catalysed by GPI ethanolamine phosphate transferase 1: 103939638, 103928446.
7) (GlcN)1 (Ino(acyl)-P)1 (Man)2 (EtN)1 (P)1 => (GlcN)1 (Ino(acyl)-P)1 (Man)3 (EtN)1 (P)1. Dolichyl phosphate D-mannose + G00148 <=> Dolichyl phosphate + G00149 (R05922, EC 2.4.1.-). Catalysed by GPI mannosyltransferase 3: 103946241, 103946242, 103935725.
8) (GlcN)1 (Ino(acyl)-P)1 (Man)3 (EtN)1 (P)1 => (GlcN)1 (Ino(acyl)-P)1 (Man)3 (EtN)2 (P)2. Phosphatidylethanolamine + G00149 <=> 1,2-Diacyl-sn-glycerol + G13044 (R08107, EC 2.7.-.-). Catalysed by GPI ethanolamine phosphate transferase 2/3 subunit F: 103939883; GPI ethanolamine phosphate transferase 3 subunit O: 103944722, 103950353.
9) (GlcN)1 (Ino(acyl)-P)1 (Man)3 (EtN)2 (P)2 => (GlcN)1 (Ino(acyl)-P)1 (Man)3 (EtN)3 (P)3. Phosphatidylethanolamine + G13044 <=> 1,2-Diacyl-sn-glycerol + G13152 (R12702, EC 2.7.-.-). Catalysed by GPI ethanolamine phosphate transferase 2/3 subunit F: 103939883; ethanolamine phosphate transferase 2 subunit G: 103937500.

[GPI-anchor remodeling (module M00983, partly present)]
1) C22970 => C22971. C22970 + H2O <=> C22971 + Hexadecanoic acid (R13398, EC 3.-.-.-). Catalysed by GPI inositol-deacylase: 103959680, 103960942.
2) C22971 => C22963. C22971 + H2O <=> C22963 + Ethanolamine phosphate (R13399, EC 3.1.-.-). Catalysed by ethanolamine phosphate phosphodiesterase: 103959045.
3) C22963 => C22964. C22963 + H2O <=> C22964 + Unsaturated fatty acid (R13394, EC 3.1.1.-). Catalysed by post-GPI attachment to proteins factor 3: 103960519, 103956245, 103933306, 103942069.
4) C22964 => C22965. Reaction R13396. No gene is listed for this step.

[Further reactions]
  (GlcN)1 (Ino(acyl)-P)1 (Man)4 (EtN)1 (P)1 + Phosphatidylethanolamine => (GlcN)1 (Ino(acyl)-P)1 (Man)4 (EtN)2 (P)2. Phosphatidylethanolamine + G00140 <=> 1,2-Diacyl-sn-glycerol + G00141 (R05923, EC 2.7.-.-). Catalysed by GPI ethanolamine phosphate transferase 2/3 subunit F: 103939883; GPI ethanolamine phosphate transferase 3 subunit O: 103944722, 103950353.
  (GlcN)1 (Ino(acyl)-P)1 (Man)4 (EtN)2 (P)2 + Phosphatidylethanolamine => (GlcN)1 (Ino(acyl)-P)1 (Man)4 (EtN)3 (P)3. Phosphatidylethanolamine + G00141 <=> 1,2-Diacyl-sn-glycerol + G00151 (R05924, EC 2.7.-.-). Catalysed by GPI ethanolamine phosphate transferase 2/3 subunit F: 103939883; ethanolamine phosphate transferase 2 subunit G: 103937500.
  C22972 => Hexadecanoic acid + C22966. C22972 + H2O <=> C22966 + Hexadecanoic acid (R12687, EC 3.-.-.-). Catalysed by GPI inositol-deacylase: 103959680, 103960942.
  C22966 => C22967. C22966 + H2O <=> C22967 + Unsaturated fatty acid (R13395, EC 3.1.1.-). Catalysed by post-GPI attachment to proteins factor 3: 103960519, 103956245, 103933306, 103942069.
  Cerotoyl-CoA + C22967 => C22968. C22967 + Cerotoyl-CoA <=> C22968 + CoA (R13397). Catalysed by membrane-bound O-acyltransferase GUP1_2: 103933397, 103946394.

[Other genes on the map]
  103926969: glycosylphosphatidylinositol anchor attachment 1 protein-like [K05289]
  103959731: glycosylphosphatidylinositol anchor attachment 1 protein-like [K05289]
  103965799: glycosylphosphatidylinositol anchor attachment 1 protein-like [K05289]
  103961340: putative GPI-anchor transamidase [K05290]
  103942631: GPI transamidase component PIG-S-like [K05291]
  103927690: GPI transamidase component PIG-S-like [K05291]
  103960011: GPI transamidase component PIG-S-like [K05291]
  103927048: GPI transamidase component PIG-T-like isoform X1 [K05292]
  103934592: LOW QUALITY PROTEIN: phosphatidylinositol glycan anchor biosynthesis class U protein-like [K05293]
